EMBL GEMs Aestuariivita boseongensis BS B2: Cofactor and Prosthetic Group Biosynthesis
Organism: Aestuariivita boseongensis BS B2
134 reactions and 99 genes.
The model file names no subsystems; reactions are grouped by the subsystem or pathway that their identifiers have in BiGG, VMH, KEGG or MetaCyc, so a group may be only a fragment of its pathway.

1. 4-amino-4-deoxychorismate synthase (ADCS), EC 2.6.1.85
   Chorismate + L-Glutamine → 4-amino-4-deoxychorismate + L-Glutamate  (cytosol)

2. 4-aminobenzoate synthase (ADCL), EC 4.1.3.38
   4-amino-4-deoxychorismate → 4-Aminobenzoate + H+ + Pyruvate  (cytosol)
   Genes: WP_050929429.1

3. Dihydropteroate synthase (DHPS2), EC 2.5.1.15
   4-Aminobenzoate + 6-hydroxymethyl-dihydropterin pyrophosphate → Dihydropteroate + Diphosphate  (cytosol)
   Genes: WP_050931404.1

4. Dihydrofolate synthase (DHFS), EC 6.3.2.17
   ATP + Dihydropteroate + L-Glutamate → ADP + 7,8-Dihydrofolate + H+ + Phosphate  (cytosol)
   Genes: WP_050929200.1 or WP_050931404.1

5. Dihydrofolate reductase (DHFR), EC 1.5.1.3
   7,8-Dihydrofolate + H+ + NADPH ⇌ NADP+ + 5,6,7,8-Tetrahydrofolate  (cytosol)

6. 1-deoxy-D-xylulose 5-phosphate synthase (DXPS), EC 2.2.1.7
   Glyceraldehyde 3-phosphate + H+ + Pyruvate → CO2 + 1-deoxy-D-xylulose 5-phosphate  (cytosol)

7. 1-deoxy-D-xylulose reductoisomerase (DXPRIi), EC 1.1.1.267
   1-deoxy-D-xylulose 5-phosphate + H+ + NADPH → 2-C-methyl-D-erythritol 4-phosphate + NADP+  (cytosol)
   Genes: WP_050927787.1

8. 2-C-methyl-D-erythritol 4-phosphate cytidylyltransferase (MEPCT), EC 2.7.7.60
   2-C-methyl-D-erythritol 4-phosphate + CTP + H+ → 4-(cytidine 5'-diphospho)-2-C-methyl-D-erythritol + Diphosphate  (cytosol)
   Genes: WP_082181848.1

9. 4-(cytidine 5'-diphospho)-2-C-methyl-D-erythritol kinase (CDPMEK), EC 2.7.1.148
   4-(cytidine 5'-diphospho)-2-C-methyl-D-erythritol + ATP → 2-phospho-4-(cytidine 5'-diphospho)-2-C-methyl-D-erythritol + ADP + H+  (cytosol)

10. 2-C-methyl-D-erythritol 2,4-cyclodiphosphate synthase (MECDPS), EC 4.6.1.12
   2-phospho-4-(cytidine 5'-diphospho)-2-C-methyl-D-erythritol → 2-C-methyl-D-erythritol 2,4-cyclodiphosphate + CMP  (cytosol)
   Genes: WP_082181848.1

11. 2C-methyl-D-erythritol 2,4 cyclodiphosphate dehydratase (MECDPDH2)
   2-C-methyl-D-erythritol 2,4-cyclodiphosphate + NADH → 1-hydroxy-2-methyl-2-(E)-butenyl 4-diphosphate + H2O + NAD+  (cytosol)
   Genes: WP_050931264.1

12. 1-hydroxy-2-methyl-2-(E)-butenyl 4-diphosphate reductase (dmpp) (DMPPS), EC 1.17.1.2
   H+ + 1-hydroxy-2-methyl-2-(E)-butenyl 4-diphosphate + NADH → Dimethylallyl diphosphate + H2O + NAD+  (cytosol)
   Genes: WP_050928623.1 or WP_082181833.1

13. Dimethylallyltranstransferase (DMATT), EC 2.5.1.1
   Dimethylallyl diphosphate + Isopentenyl diphosphate → Geranyl diphosphate + Diphosphate  (cytosol)
   Genes: WP_050929642.1 or WP_050929667.1 or WP_050931892.1

14. Geranyltranstransferase (GRTT), EC 2.5.1.10
   Geranyl diphosphate + Isopentenyl diphosphate → Farnesyl diphosphate + Diphosphate  (cytosol)
   Genes: WP_050929642.1 or WP_050929653.1 or WP_050929667.1 or WP_050931892.1

15. Heme O synthase (HEMEOS), EC 2.5.1.-
   Farnesyl diphosphate + H2O + Protoheme → Heme O + Diphosphate  (cytosol)
   Genes: WP_050929864.1

16. Octaprenyl pyrophosphate synthase (OCTDPS), EC 2.5.1.90
   Farnesyl diphosphate + 5 Isopentenyl diphosphate → All-trans-Octaprenyl diphosphate + 5 Diphosphate  (cytosol)
   Genes: WP_050931892.1

17. 1,4-dihydroxy-2-naphthoate octaprenyltransferase (DHNAOT)
   1,4-Dihydroxy-2-naphthoate + All-trans-Octaprenyl diphosphate → 2-Demethylmenaquinone 8 + CO2 + H+ + Diphosphate  (cytosol)

18. S-adenosylmethione:2-demethylmenaquinone methyltransferase (AMMQT8_2)
   2-Demethylmenaquinone 8 + S-Adenosyl-L-methionine → S-Adenosyl-L-homocysteine + H+ + Menaquinone 8  (cytosol)
   Genes: WP_050930145.1

19. Hydroxybenzoate octaprenyltransferase (HBZOPT), EC 2.5.1.39
   4-Hydroxybenzoate + All-trans-Octaprenyl diphosphate → 3-Octaprenyl-4-hydroxybenzoate + Diphosphate  (cytosol)
   Genes: WP_050929280.1

20. Octaprenyl-hydroxybenzoate decarboxylase (OPHBDC), EC 4.1.1.98
   3-Octaprenyl-4-hydroxybenzoate + H+ → 2-Octaprenylphenol + CO2  (cytosol)

21. 2-Octaprenylphenol hydroxylase (OPHHX)
   2-Octaprenylphenol + 0.5 O2 → 2-Octaprenyl-6-hydroxyphenol  (cytosol)
   Genes: WP_050930144.1

22. Undecaprenyl diphosphate synthase (UDCPDPS), EC 2.5.1, 2.5.1.31, 2.5.1.
   Farnesyl diphosphate + 8 Isopentenyl diphosphate → 8 Diphosphate + Undecaprenyl diphosphate  (cytosol)
   Genes: WP_050927789.1

23. Isopentenyl-diphosphate D-isomerase (IPDDI), EC 5.3.3.2
   Isopentenyl diphosphate ⇌ Dimethylallyl diphosphate  (cytosol)
   Genes: WP_050930596.1

24. 1-hydroxy-2-methyl-2-(E)-butenyl 4-diphosphate reductase (ipdp) (IPDPS), EC 1.17.1.2
   H+ + 1-hydroxy-2-methyl-2-(E)-butenyl 4-diphosphate + NADH → H2O + Isopentenyl diphosphate + NAD+  (cytosol)
   Genes: WP_050928623.1 or WP_082181833.1

25. Pyridoxine 5'-phosphate synthase (PDX5PS)
   1-deoxy-D-xylulose 5-phosphate + NAD+ + O-Phospho-4-hydroxy-L-threonine → CO2 + H+ + 2 H2O + NADH + Pyridoxine 5'-phosphate + Phosphate  (cytosol)
   Genes: WP_050930965.1 or (WP_050928608.1 and WP_050930965.1)

26. Pyridoxine 5'-phosphate oxidase (PDX5POi), EC 1.4.3.5
   O2 + Pyridoxine 5'-phosphate → Hydrogen peroxide + Pyridoxal 5'-phosphate  (cytosol)
   Genes: WP_050928510.1

27. D-alanine transaminase (ALATA_D2)
   D-Alanine + Pyridoxal 5'-phosphate → Pyridoxamine 5'-phosphate + Pyruvate  (cytosol)
   Genes: WP_050929341.1

28. Hypothetical enyme (HYPOE), EC 3.1.3.74
   H2O + Pyridoxamine 5'-phosphate → Phosphate + Pyridoxamine  (cytosol)

29. Pyridoxamine 5'-phosphate oxidase (PYAM5PO), EC 1.4.3.5
   H2O + O2 + Pyridoxamine 5'-phosphate → Hydrogen peroxide + Ammonium + Pyridoxal 5'-phosphate  (cytosol)
   Genes: WP_050928510.1

30. Alanine transaminase (ALATA_L2)
   L-Alanine + Pyridoxal 5'-phosphate → Pyridoxamine 5'-phosphate + Pyruvate  (cytosol)
   Genes: WP_050929341.1

31. Gamma-glutamylcysteine synthetase (GLUCYS), EC 6.3.2.2
   ATP + L-Cysteine + L-Glutamate → ADP + Gamma-L-Glutamyl-L-cysteine + H+ + Phosphate  (cytosol)

32. Glutathione synthetase (GTHS), EC 6.3.2.3
   ATP + Gamma-L-Glutamyl-L-cysteine + Glycine → ADP + Reduced glutathione + H+ + Phosphate  (cytosol)
   Genes: WP_050929095.1

33. Formaldehyde glutathione ligase (spontaneous) (FALGTHLs), EC 4.4.1.22
   Formaldehyde + Reduced glutathione ⇌ Hydroxymethylglutathione  (cytosol)
   Genes: none (spontaneous)

34. Formaldehyde dehydrogenase (FALDH2), EC 1.1.1, 1.1.1.284
   Hydroxymethylglutathione + NAD+ ⇌ S-Formylglutathione + H+ + NADH  (cytosol)
   Genes: WP_050929210.1

35. S-Formylglutathione hydralase (SFGTHi), EC 3.1.2.12
   S-Formylglutathione + H2O → Formate + Reduced glutathione + H+  (cytosol)
   Genes: WP_050929206.1

36. Glutathione oxidoreductase (GTHOr), EC 1.8.1.7
   Oxidized glutathione + H+ + NADPH ⇌ 2 Reduced glutathione + NADP+  (cytosol)
   Genes: WP_050931630.1

37. Glutamyl-tRNA synthetase (GLUTRS), EC 6.1.1.24
   ATP + L-Glutamate + TRNA (Glu) → AMP + L-Glutamyl-tRNA(Glu) + Diphosphate  (cytosol)
   Genes: WP_050929073.1 or WP_050931935.1

38. Glutamyl-tRNA reductase (GLUTRR), EC 1.2.1.70
   L-Glutamyl-tRNA(Glu) + H+ + NADPH → L-Glutamate 1-semialdehyde + NADP+ + TRNA (Glu)  (cytosol)

39. Glutamate-1-semialdehyde aminotransferase (G1SAT), EC 5.4.3.8
   L-Glutamate 1-semialdehyde ⇌ 5-Amino-4-oxopentanoate  (cytosol)

40. Porphobilinogen synthase (PPBNGS), EC 4.2.1.24
   2 5-Amino-4-oxopentanoate → H+ + 2 H2O + Porphobilinogen  (cytosol)
   Genes: WP_050927705.1

41. Hydroxymethylbilane synthase (HMBS), EC 4.3.1.8
   H2O + 4 Porphobilinogen → Hydroxymethylbilane + 4 Ammonium  (cytosol)
   Genes: WP_050929030.1

42. Uroporphyrinogen-III synthase (UPP3S), EC 4.2.1.75
   Hydroxymethylbilane → H2O + Uroporphyrinogen III  (cytosol)

43. Uroporphyrinogen methyltransferase (UPP3MT), EC 2.1.1.107
   2 S-Adenosyl-L-methionine + Uroporphyrinogen III → 2 S-Adenosyl-L-homocysteine + Dihydrosirohydrochlorin + H+  (cytosol)
   Genes: WP_050931801.1

44. Sirohydrochlorin dehydrogenase (NAD) (SHCHD2), EC 1.3.1.76
   Dihydrosirohydrochlorin + NAD+ → H+ + NADH + Sirohydrochlorin  (cytosol)
   Genes: WP_050931801.1

45. Sirohydrochlorin ferrochelatase (SHCHF), EC 4.99.1.4
   Fe2+ + Sirohydrochlorin → 3 H+ + Siroheme  (cytosol)
   Genes: WP_050931801.1

46. Uroporphyrinogen decarboxylase (uroporphyrinogen III) (UPPDC1), EC 4.1.1.37
   4 H+ + Uroporphyrinogen III → 4 CO2 + Coproporphyrinogen III  (cytosol)
   Genes: WP_050929029.1

47. Coproporphyrinogen oxidase (O2 required) (CPPPGO), EC 1.3.3.3
   Coproporphyrinogen III + 2 H+ + O2 → 2 CO2 + 2 H2O + Protoporphyrinogen IX  (cytosol)
   Genes: WP_050929033.1

48. Protoporphyrinogen oxidase (aerobic) (PPPGO), EC 1.3.3.4
   1.5 O2 + Protoporphyrinogen IX → 3 H2O + Protoporphyrin  (cytosol)
   Genes: WP_050928051.1 or WP_050928487.1 or WP_050928825.1

49. Ferrochelatase (FCLT), EC 4.99.1.1
   Fe2+ + Protoporphyrin → 2 H+ + Protoheme  (cytosol)
   Genes: WP_050928972.1

50. Protoporphyrinogen oxidase (anaerobic) (PPPGO3), EC 1.3.3.4
   3 Fumarate + Protoporphyrinogen IX → Protoporphyrin + 3 Succinate  (cytosol)
   Genes: WP_050928051.1

51. Oxygen Independent coproporphyrinogen-III oxidase (CPPPGO2), EC 1.3.99.22
   2 S-Adenosyl-L-methionine + Coproporphyrinogen III → 2 CO2 + 2 5'-Deoxyadenosine + 2 L-Methionine + Protoporphyrinogen IX  (cytosol)
   Genes: WP_050928836.1 or WP_050929046.1

52. 5'-deoxyadenosine nuclosidase (5DOAN)
   5'-Deoxyadenosine + H2O → 5'-deoxyribose + Adenine  (cytosol)

53. O-Phospho-4-hydroxy-L-threonine:2-oxoglutarate aminotransferase (OHPBAT), EC 2.6.1.52
   L-Glutamate + 2-Oxo-3-hydroxy-4-phosphobutanoate ⇌ 2-Oxoglutarate + O-Phospho-4-hydroxy-L-threonine  (cytosol)

54. 4-Hydroxy-L-threonine synthase (4HTHRS), EC 4.2.3.1
   H2O + O-Phospho-4-hydroxy-L-threonine → 4-Hydroxy-L-threonine + Phosphate  (cytosol)
   Genes: WP_050929868.1

55. 4-Hydroxy-L-threonine kinase (4HTHRK), EC 2.7.1
   4-Hydroxy-L-threonine + ATP → ADP + H+ + O-Phospho-4-hydroxy-L-threonine  (cytosol)

56. S-adenosylmethione:2-demthylmenaquinole methyltransferase (menaquinone 8) (AMMQLT8), EC 2.1.1.163
   2-Demethylmenaquinol 8 + S-Adenosyl-L-methionine → S-Adenosyl-L-homocysteine + H+ + Menaquinol 8  (cytosol)
   Genes: WP_050930145.1

57. Aspartate 1-decarboxylase (ASP1DC), EC 4.1.1.15
   L-Aspartate + H+ → Beta-Alanine + CO2  (cytosol)
   Genes: WP_050927969.1

58. Pantothenate synthase (PANTS), EC 6.3.2.1
   Beta-Alanine + ATP + (R)-Pantoate → AMP + H+ + (R)-Pantothenate + Diphosphate  (cytosol)

59. Pantothenate kinase (PNTK), EC 2.7.1.33
   ATP + (R)-Pantothenate → D-4'-Phosphopantothenate + ADP + H+  (cytosol)

60. Phosphopantothenate-cysteine ligase (PPNCL2), EC 6.3.2.5
   D-4'-Phosphopantothenate + CTP + L-Cysteine → N-((R)-4-Phosphopantothenoyl)-L-cysteine + CMP + H+ + Diphosphate  (cytosol)
   Genes: WP_050929089.1

61. Phosphopantothenoylcysteine decarboxylase (PPCDC), EC 4.1.1.36
   N-((R)-4-Phosphopantothenoyl)-L-cysteine + H+ → CO2 + Pantetheine 4'-phosphate  (cytosol)
   Genes: WP_050929089.1

62. Pantetheine-phosphate adenylyltransferase (PTPATi), EC 2.7.7.3
   ATP + H+ + Pantetheine 4'-phosphate → Dephospho-CoA + Diphosphate  (cytosol)
   Genes: WP_050930884.1

63. Dephospho-CoA kinase (DPCOAK), EC 2.7.1.24
   ATP + Dephospho-CoA → ADP + CoA + H+  (cytosol)
   Genes: WP_050928820.1

64. Biotin synthase (BTS3r), EC 2.8.1.6
   Dethiobiotin + 2 Sulfur ⇌ Biotin + Hydrogen sulfide  (cytosol)

65. Cobinamide adenyltransferase (CBIAT), EC 2.5.1.17
   ATP + Cobinamide + H+ ⇌ Adenosyl cobinamide + Inorganic triphosphate  (cytosol)
   Genes: WP_050929649.1

66. Cob(I)alamin adenosyltransferase (CBLAT), EC 2.5.1.17
   ATP + Cob(I)alamin + H+ ⇌ Adenosylcobalamin + Inorganic triphosphate  (cytosol)
   Genes: WP_050929649.1

67. Cobinamide adenyltransferase (CBIAT_DELETE)
   ATP + Cobinamide + H2O → Adenosyl cobinamide + Phosphate + Diphosphate  (cytosol)
   Genes: WP_050929649.1

68. Cob(I)alamin adenosyltransferase (CBLAT_DELETE), EC 2.5.1.17
   ATP + Cob(I)alamin + H2O → Adenosylcobalamin + Phosphate + Diphosphate  (cytosol)
   Genes: WP_050929649.1

69. Cyclic pyranopterin monophosphate synthase (CPMPS), EC 4.1.99.18
   GTP + H2O → Cyclic pyranopterin monophosphate + Diphosphate  (cytosol)
   Genes: WP_050928077.1 and WP_050928531.1

70. Molybdopterin synthase (MPTS)
   Cyclic pyranopterin monophosphate + Cu2+ + 2 MoaD Protein with thiocarboxylate → 5 H+ + 2 MoaD Protein with carboxylate + Molybdopterin  (cytosol)
   Genes: WP_050929284.1 and WP_050929285.1

71. Molybdopterin synthase sulfurylase (MPTSS)
   ATP + H+ + MoaD Protein with carboxylate → MoaD Protein with bound AMP + Diphosphate  (cytosol)

72. MoaD sulfuration (nadh, assumed) (MOADSUx)
   IscS with bound sulfur + MoaD Protein with bound AMP + NADH → AMP + IscS sulfur acceptor protein + MoaD Protein with thiocarboxylate + NAD+  (cytosol)

73. ISC Cysteine desulfuration (ICYSDS)
   L-Cysteine + IscS sulfur acceptor protein → L-Alanine + IscS with bound sulfur  (cytosol)
   Genes: WP_082182016.1

74. Molybdopterin adenylyltransferase (MPTAT), EC 2.7.7.75
   ATP + H+ + Molybdopterin → Adenylated molybdopterin + Diphosphate  (cytosol)
   Genes: WP_050929270.1

75. Bis-molybdenum cofactor synthase (BMOCOS)
   Molybdenum cofactor + Adenylated molybdopterin → AMP + Bis-molybdenum cofactor + Cu2+  (cytosol)
   Genes: WP_050928534.1 or WP_082181877.1

76. Bis-molybdopterin guanine dinucleotide synthase (single GDP) (BMOGDS1)
   Bis-molybdenum cofactor + GTP + H+ → Bis-molybdopterin mono-guanine dinucleotide + Diphosphate  (cytosol)
   Genes: WP_050929258.1 or WP_050929259.1 or WP_050929312.1

77. Bis-molybdopterin guanine dinucleotide synthase (BMOGDS2)
   Bis-molybdopterin mono-guanine dinucleotide + GTP + H+ → Bis-molybdopterin guanine dinucleotide + Diphosphate  (cytosol)
   Genes: WP_050929258.1 or WP_050929259.1 or WP_050929312.1

78. Molybdenum cofactor synthase (MOCOS)
   2 H+ + Molybdate + Adenylated molybdopterin → AMP + Cu2+ + H2O + Molybdenum cofactor  (cytosol)
   Genes: WP_050928534.1 or WP_082181877.1

79. 3,4-Dihydroxy-2-butanone-4-phosphate synthase (DB4PS), EC 4.1.99.12
   D-Ribulose 5-phosphate → 3,4-dihydroxy-2-butanone 4-phosphate + Formate + H+  (cytosol)
   Genes: WP_050930244.1 or WP_050932001.1

80. Riboflavin synthase (RBFSa), EC 2.5.1.78
   4-(1-D-Ribitylamino)-5-aminouracil + 3,4-dihydroxy-2-butanone 4-phosphate → 6,7-Dimethyl-8-(1-D-ribityl)lumazine + 2 H2O + Phosphate  (cytosol)

81. Riboflavin synthase (RBFSb), EC 2.5.1.9
   2 6,7-Dimethyl-8-(1-D-ribityl)lumazine → 4-(1-D-Ribitylamino)-5-aminouracil + Riboflavin  (cytosol)
   Genes: WP_050930241.1 or WP_050930246.1

82. Riboflavin kinase (RBFK), EC 2.7.1.26
   ATP + Riboflavin → ADP + FMN + H+  (cytosol)
   Genes: WP_050928268.1

83. FMN adenylyltransferase (FMNAT), EC 2.7.7.2
   ATP + FMN + H+ → FAD + Diphosphate  (cytosol)
   Genes: WP_050928268.1

84. FMN reductase (FMNRx), EC 1.5.1.42
   FMN + H+ + NADH → Reduced FMN + NAD+  (cytosol)
   Genes: WP_050930743.1

85. 1,4-dihydroxy-2-napthoyl-CoA synthase (DHNCOAS)
   H+ + O-Succinylbenzoyl-CoA → 1,4-dihydroxy-2-napthoyl-CoA + H2O  (cytosol)

86. 1,4-dihydroxy-2-napthoyl-CoA thioesterase (DHNCOAT)
   1,4-dihydroxy-2-napthoyl-CoA + H2O → CoA + 1,4-Dihydroxy-2-naphthoate + H+  (cytosol)
   Genes: WP_050931174.1

87. Erythrose 4-phosphate dehydrogenase (E4PD), EC 1.2.1.72
   D-Erythrose 4-phosphate + H2O + NAD+ ⇌ 4-Phospho-D-erythronate + 2 H+ + NADH  (cytosol)
   Genes: WP_050930876.1 or WP_082181859.1

88. Erythronate 4-phosphate (4per) dehydrogenase (PERD), EC 1.1.1.290
   4-Phospho-D-erythronate + NAD+ ⇌ H+ + NADH + 2-Oxo-3-hydroxy-4-phosphobutanoate  (cytosol)
   Genes: WP_050930127.1

89. GDP diphosphokinase (GDPDPK), EC 2.7.6.5
   ATP + GDP → AMP + H+ + Guanosine 3',5'-bis(diphosphate)  (cytosol)
   Genes: WP_050928612.1

90. Guanosine-3',5'-bis(diphosphate) 3'-diphosphatase (PPGPPDP), EC 3.1.7.2
   H2O + Guanosine 3',5'-bis(diphosphate) → GDP + Diphosphate  (cytosol)
   Genes: WP_050928612.1

91. Glutathione hydralase (periplasmic) (GTHRDHpp), EC 3.4.19, 3.4.19.13
   Reduced glutathione + H2O → Cys-Gly + L-Glutamate  (periplasm)

92. GTP cyclohydrolase I (GTPCI), EC 3.5.4.16
   GTP + H2O → 2-Amino-4-hydroxy-6-(erythro-1,2,3-trihydroxypropyl)dihydropteridine triphosphate + Formate + H+  (cytosol)
   Genes: WP_050931824.1

93. Dihydroneopterin triphosphate pyrophosphatase (DNTPPA), EC 3.6.1.67
   2-Amino-4-hydroxy-6-(erythro-1,2,3-trihydroxypropyl)dihydropteridine triphosphate + H2O → Dihydroneopterin monophosphate + H+ + Diphosphate  (cytosol)
   Genes: WP_050928870.1 or WP_050928932.1 or WP_050929039.1 or WP_050929173.1 or WP_050930749.1

94. Dihydroneopterin monophosphate dephosphorylase (DNMPPA), EC 3.6.1.-
   Dihydroneopterin monophosphate + H2O → Dihydroneopterin + Phosphate  (cytosol)
   Genes: WP_050929039.1 or WP_050929173.1 or WP_050930749.1

95. Dihydroneopterin aldolase reversible (DHNPA2r), EC 4.1.2.25
   Dihydroneopterin ⇌ 6-hydroxymethyl dihydropterin + Glycolaldehyde  (cytosol)
   Genes: WP_050931133.1 or WP_050931405.1

96. 6-hydroxymethyl-dihydropterin pyrophosphokinase (HPPK2), EC 2.7.6.3
   6-hydroxymethyl dihydropterin + ATP → 6-hydroxymethyl-dihydropterin pyrophosphate + AMP + H+  (cytosol)
   Genes: WP_050928615.1

97. GTP cyclohydrolase II (25drapp) (GTPCII2), EC 3.5.4.25
   GTP + 3 H2O → 2,5-Diamino-6-(ribosylamino)-4-(3H)-pyrimidinone 5'-phosphate + Formate + 2 H+ + Diphosphate  (cytosol)
   Genes: WP_050930244.1 or WP_050932001.1

98. Diaminohydroxyphosphoribosylaminopryrimidine deaminase (25drapp) (DHPPDA2), EC 3.5.4.26
   2,5-Diamino-6-(ribosylamino)-4-(3H)-pyrimidinone 5'-phosphate + H+ + H2O → 5-Amino-6-(5'-phosphoribosylamino)uracil + Ammonium  (cytosol)
   Genes: WP_050930280.1

99. 5-amino-6-(5-phosphoribosylamino)uracil reductase (APRAUR), EC 1.1.1.193
   5-Amino-6-(5'-phosphoribosylamino)uracil + H+ + NADPH → 5-Amino-6-(5'-phosphoribitylamino)uracil + NADP+  (cytosol)
   Genes: WP_050930280.1

100. Pyrimidine phosphatase (PMDPHT), EC 3.1.3.-
   5-Amino-6-(5'-phosphoribitylamino)uracil + H2O → 4-(1-D-Ribitylamino)-5-aminouracil + Phosphate  (cytosol)

101. GTP diphosphokinase (GTPDPK), EC 2.7.6.5
   ATP + GTP → AMP + Guanosine 3'-diphosphate 5'-triphosphate + H+  (cytosol)
   Genes: WP_050928612.1

102. Guanosine 3'-diphosphate 5'-triphosphate 3'-diphosphatase (GDPTPDP), EC 3.1.7.2
   Guanosine 3'-diphosphate 5'-triphosphate + H2O → GTP + Diphosphate  (cytosol)
   Genes: WP_050928612.1

103. Hydroxyethylthiazole kinase (HETZK), EC 2.7.1.50
   4-Methyl-5-(2-hydroxyethyl)-thiazole + ATP → 4-Methyl-5-(2-phosphoethyl)-thiazole + ADP + H+  (cytosol)

104. Thiamine-phosphate diphosphorylase (TMPPP), EC 2.5.1.3
   2-Methyl-4-amino-5-hydroxymethylpyrimidine diphosphate + 4-Methyl-5-(2-phosphoethyl)-thiazole + H+ → Diphosphate + Thiamin monophosphate  (cytosol)
   Genes: WP_050929810.1

105. Thiamine-phosphate kinase (TMPK), EC 2.7.4.16
   ATP + Thiamin monophosphate → ADP + Thiamine diphosphate  (cytosol)

106. Hydroxymethylpyrimidine kinase (ATP) (HMPK1), EC 2.7.1.49
   4-Amino-5-hydroxymethyl-2-methylpyrimidine + ATP → 4-Amino-2-methyl-5-phosphomethylpyrimidine + ADP + H+  (cytosol)
   Genes: WP_050929810.1

107. Phosphomethylpyrimidine kinase (PMPK), EC 2.7.4.7
   4-Amino-2-methyl-5-phosphomethylpyrimidine + ATP → 2-Methyl-4-amino-5-hydroxymethylpyrimidine diphosphate + ADP  (cytosol)
   Genes: WP_050929810.1

108. Isochorismate synthase (ICHORS), EC 5.4.4.2
   Chorismate ⇌ Isochorismate  (cytosol)

109. Isochorismatase (ICHORT), EC 3.3.2.1
   H2O + Isochorismate → 2,3-Dihydro-2,3-dihydroxybenzoate + Pyruvate  (cytosol)

110. 2,3-dihydro-2,3-dihydroxybenzoate dehydrogenase (DHBD), EC 1.3.1.28
   2,3-Dihydro-2,3-dihydroxybenzoate + NAD+ ⇌ 2,3-Dihydroxybenzoate + H+ + NADH  (cytosol)
   Genes: WP_050930997.1

111. 2,3-dihydroxybenzoate adenylate synthase (DHBS), EC 2.7.7.58
   2,3-Dihydroxybenzoate + ATP + H+ → (2,3-Dihydroxybenzoyl)adenylate + Diphosphate  (cytosol)

112. Enterochelin synthase (ENTCS)
   3 (2,3-Dihydroxybenzoyl)adenylate + 3 L-seryl-AMP → 6 AMP + Enterochelin + 9 H+  (cytosol)

113. Lipoyl(octanoyl) transferase (LIPOCT)
   H+ + Octanoyl-ACP (n-C8:0ACP) → Acyl carrier protein + Octanoate (protein bound)  (cytosol)
   Genes: WP_050931382.1

114. Lipoate synthase (LIPOS)
   [4Fe-4S] iron-sulfur cluster + 2 S-Adenosyl-L-methionine + H+ + NAD+ + Octanoate (protein bound) → [2Fe-2S] iron-sulfur cluster + 2 5'-Deoxyadenosine + 2 Fe2+ + Lipoate (protein bound) + 2 L-Methionine + NADH  (cytosol)
   Genes: WP_050929836.1

115. Biotin synthase (BTS5)
   [2Fe-2S] iron-sulfur cluster + S-Adenosyl-L-methionine + Dethiobiotin → [2Fe-1S] desulfurated iron-sulfur cluster + Biotin + 5'-Deoxyadenosine + H+ + L-Methionine  (cytosol)

116. SUF [2Fe-2S] regeneration (S2FE2SR)
   [2Fe-1S] desulfurated iron-sulfur cluster + ATP + H2O + SufBCD scaffold complex + SufSE with bound sulfur → ADP + 5 H+ + Phosphate + SufBCD with bound [2Fe-2S] cluster + SufSE sulfur acceptor complex  (cytosol)
   Genes: WP_050927834.1 and WP_050931714.1 and WP_050931717.1 and WP_050931718.1 and WP_050931730.1

117. SUF [2Fe-2S] Synthesis II (S2FE2SS2)
   ATP + FADH2 + 2 Fe2+ + H2O + SufBCD with bound [2Fe-2S] cluster + 2 SufSE with bound sulfur → ADP + FAD + 7 H+ + Phosphate + SufBCD with two bound [2Fe-2S] clusters + 2 SufSE sulfur acceptor complex  (cytosol)

118. SUF [4Fe-4S] Reduction (S4FE4SR)
   FADH2 + 2 H+ + SufBCD with two bound [2Fe-2S] clusters → FAD + SufBCD with bound [4Fe-4S] cluster  (cytosol)
   Genes: WP_050931717.1 and WP_050931718.1 and WP_050931730.1

119. SUF [4Fe-4S] Transfer (S4FE4ST)
   4 H+ + SufBCD with bound [4Fe-4S] cluster → [4Fe-4S] iron-sulfur cluster + SufBCD scaffold complex  (cytosol)
   Genes: WP_050931206.1 and WP_050931717.1 and WP_050931718.1 and WP_050931730.1

120. Iron-sulfur cluster damage (peroxide, spontaneous) (FESD1s)
   2 [4Fe-4S] iron-sulfur cluster + 2 H+ + Hydrogen peroxide → 2 [3Fe-4S] damaged iron-sulfur cluster + 2 Fe3+ + 2 H2O  (cytosol)
   Genes: none (spontaneous)

121. Iron-sulfur cluster repair (FESR)
   [3Fe-4S] damaged iron-sulfur cluster + Fe2+ → [4Fe-4S] iron-sulfur cluster  (cytosol)
   Genes: WP_082181971.1

122. SUF Cysteine desulfuration (SCYSDS)
   L-Cysteine + SufSE sulfur acceptor complex → L-Alanine + SufSE with bound sulfur  (cytosol)
   Genes: WP_050927834.1 and WP_050931714.1

123. SUF [2Fe-2S] Transfer (S2FE2ST)
   4 H+ + SufBCD with bound [2Fe-2S] cluster → [2Fe-2S] iron-sulfur cluster + SufBCD scaffold complex  (cytosol)
   Genes: WP_050931206.1 and WP_050931717.1 and WP_050931718.1 and WP_050931730.1

124. 3-methyl-2-oxobutanoate hydroxymethyltransferase (MOHMT), EC 2.1.2.11
   3-Methyl-2-oxobutanoate + H2O + 5,10-Methylenetetrahydrofolate → 2-Dehydropantoate + 5,6,7,8-Tetrahydrofolate  (cytosol)

125. 2-dehydropantoate 2-reductase (DPR), EC 1.1.1.169
   2-Dehydropantoate + H+ + NADPH → NADP+ + (R)-Pantoate  (cytosol)
   Genes: WP_050931399.1 or WP_050932110.1

126. NAD diphosphatase (NADDP), EC 3.6.1.9
   H2O + NAD+ → AMP + 2 H+ + NMN  (cytosol)
   Genes: WP_050927778.1 or WP_050929071.1

127. Nicotinamide-nucleotide adenylyltransferase (NMNAT), EC 2.7.7.18
   ATP + H+ + NMN → NAD+ + Diphosphate  (cytosol)
   Genes: WP_050929585.1

128. NAD kinase (NADK), EC 2.7.1.23
   ATP + NAD+ → ADP + H+ + NADP+  (cytosol)
   Genes: WP_050929342.1

129. NAD synthase (nh3) (NADS1), EC 6.3.1.5
   ATP + Deamino-NAD+ + Ammonium → AMP + H+ + NAD+ + Diphosphate  (cytosol)
   Genes: WP_050929078.1

130. Nicotinamidase (NNAM), EC 3.5.1.19
   H2O + Nicotinamide → Nicotinate + Ammonium  (cytosol)
   Genes: WP_050930177.1

131. Nicotinic acid mononucleotide pyrophosphorylase (NAMNPP), EC 6.3.4.21
   ATP + H2O + Nicotinate + 5-Phospho-alpha-D-ribose 1-diphosphate → ADP + Nicotinate D-ribonucleotide + Phosphate + Diphosphate  (cytosol)
   Genes: WP_050930181.1

132. Pyridoxal kinase (PYDXK), EC 2.7.1.35
   ATP + Pyridoxal → ADP + H+ + Pyridoxal 5'-phosphate  (cytosol)

133. Ribosylnicotinamide kinase (RNMK), EC 2.7.1.22
   ATP + N Ribosylnicotinamide C11H15N2O5 → ADP + H+ + NMN  (cytosol)
   Genes: WP_050927670.1

134. (L-seryl)adenylate synthase (SERASr)
   ATP + H+ + L-Serine ⇌ Diphosphate + L-seryl-AMP  (cytosol)
   Genes: WP_082181918.1

Genes: WP_050929868.1, WP_050929429.1, WP_050929341.1, WP_050930145.1, WP_050930280.1, WP_050927969.1, WP_050928534.1, WP_082181877.1, WP_050929258.1, WP_050929259.1, WP_050929312.1, WP_050929649.1, WP_050928077.1, WP_050928531.1, WP_050929033.1, WP_050928836.1, WP_050929046.1, WP_050930244.1, WP_050932001.1, WP_050930997.1, WP_050929200.1, WP_050931404.1, WP_050931174.1, WP_050931133.1, WP_050931405.1, WP_050929642.1, WP_050929667.1, WP_050931892.1, WP_050928623.1, WP_082181833.1, WP_050929039.1, WP_050929173.1, WP_050930749.1, WP_050928870.1, WP_050928932.1, WP_050928820.1, WP_050931399.1, WP_050932110.1, WP_050927787.1, WP_050930876.1, WP_082181859.1, WP_050929210.1, WP_050928972.1, WP_082181971.1, WP_050928268.1, WP_050930743.1, WP_050928612.1, WP_050929073.1, WP_050931935.1, WP_050929653.1, WP_050931630.1, WP_050929095.1, WP_050931824.1, WP_050929280.1, WP_050929864.1, WP_050929030.1, WP_050929810.1, WP_050928615.1, WP_082182016.1, WP_050930596.1, WP_050931382.1, WP_050929836.1, WP_050931264.1, WP_082181848.1, WP_050929270.1, WP_050929284.1, WP_050929285.1, WP_050927778.1, WP_050929071.1, WP_050929342.1, WP_050929078.1, WP_050930181.1, WP_050929585.1, WP_050930177.1, WP_050930144.1, WP_050928510.1, WP_050930965.1, WP_050928608.1, WP_050930127.1, WP_050927705.1, WP_050929089.1, WP_050928051.1, WP_050928487.1, WP_050928825.1, WP_050930884.1, WP_050930241.1, WP_050930246.1, WP_050927670.1, WP_050927834.1, WP_050931714.1, WP_050931717.1, WP_050931718.1, WP_050931730.1, WP_050931206.1, WP_082181918.1, WP_050929206.1, WP_050931801.1, WP_050927789.1, WP_050929029.1